Organism: Streptomyces indicus. Proteins placed by automatic annotation (unreviewed entries).

Sub-pathway: (4-hydroxyphenyl)pyruvate from prephenate (NAD(+) route)
Step 1 of 1: prephenate dehydrogenase (EC 1.3.1.12). Genes: SAMN05421806_103471 (A0A1G8XZV0)
  prephenate + NAD(+) = 3-(4-hydroxyphenyl)pyruvate + CO2 + NADH [RHEA:13869]

Pathway: L-tyrosine biosynthesis (amino-acid biosynthesis) in Streptomyces indicus.
